FoF1-type ATP synthase in Rathayibacter toxicus 70137

Genome GCF_000875675.1 (Actinomycetota); 8 of 12 orthologous groups present.

- AtpA, FoF1-type ATP synthase, alpha subunit (COG0056; EC 7.1.2.2): TI83_RS07920 (WP_042734193.1, 545 aa)
  ATP + H2O + 4 H(+)(in) = ADP + phosphate + 5 H(+)(out)
- AtpD, FoF1-type ATP synthase, beta subunit (COG0055; EC 7.1.2.2): TI83_RS07910 (WP_027691599.1, 491 aa)
  ATP + H2O + 4 H(+)(in) = ADP + phosphate + 5 H(+)(out)
- AtpG, FoF1-type ATP synthase, gamma subunit (COG0224; EC 7.1.2.2): TI83_RS07915 (WP_027691600.1, 295 aa)
  ATP + H2O + 4 H(+)(in) = ADP + phosphate + 5 H(+)(out)
- AtpH, FoF1-type ATP synthase, delta subunit (COG0712; EC 7.1.2.2): TI83_RS07925 (WP_027691602.1, 264 aa)
  ATP + H2O + 4 H(+)(in) = ADP + phosphate + 5 H(+)(out)
- AtpC, FoF1-type ATP synthase, epsilon subunit (COG0355; EC 7.1.2.2): TI83_RS07905 (WP_027691598.1, 87 aa)
  ATP + H2O + 4 H(+)(in) = ADP + phosphate + 5 H(+)(out)
- AtpB, FoF1-type ATP synthase, membrane subunit a (COG0356; EC 7.1.2.2): TI83_RS07940 (WP_027691605.1, 267 aa)
  ATP + H2O + 4 H(+)(in) = ADP + phosphate + 5 H(+)(out)
- AtpF, FoF1-type ATP synthase, membrane subunit b or b' (COG0711; EC 7.1.2.2): TI83_RS07930 (WP_027691603.1, 184 aa)
  ATP + H2O + 4 H(+)(in) = ADP + phosphate + 5 H(+)(out)
- AtpE, FoF1-type ATP synthase, membrane subunit c/Archaeal/vacuolar-type H+-ATPase, subunit K (COG0636; EC 7.1.2.2): TI83_RS07935 (WP_027691604.1, 78 aa)
  ATP + H2O + 4 H(+)(in) = ADP + phosphate + 5 H(+)(out)
Not found in this genome: AtpI (COG3312), AtpZ (COG5336), Atp1 (COG5756), AtpR (COG5757)
